Carbapenem biosynthesis - Pigmentibacter sp. JX0631
KEGG pathway pij00332
Organism: Pigmentibacter sp. JX0631 (Prokaryotes > Bacteria > Bdellovibrionota > Pigmentibacter)
Derived from the reference map by orthology, which does not show that the pathway is active here.
Class: Metabolism > Biosynthesis of other secondary metabolites

Carbapenems are broad-spectrum beta-lactam antibiotics, which are often considered as the antibiotics of last resort. A naturally occurring carbapenem, thienamycin, was first discovered in Streptomyces cattleya. This diagram shows how a simple carbapenem, carbapenem-3-carboxylate, is synthesized from malonyl-CoA and pyrroline-5-carboxylate. For structurally complex carbapenems, such as thienamycin, olivanic acid, epi-thienamycin and carbapenems of the OA-6129 group, uncertainty remains about the mechanism and timing for the inversion of the C-5 carbapenam bridgehead, the desaturation of the C-2/C-3 bond and the attachment of the C-2 and C-6 side chains.

## Reactions
L-Glutamate => L-Glutamyl 5-phosphate. ATP + L-Glutamate <=> ADP + L-Glutamyl 5-phosphate (R00239, EC 2.7.2.11). Catalysed by glutamate 5-kinase: proB (QEJ31_04760).
L-Glutamyl 5-phosphate => L-Glutamate 5-semialdehyde. L-Glutamate 5-semialdehyde + Orthophosphate + NADP+ <=> L-Glutamyl 5-phosphate + NADPH + H+ (R03313, EC 1.2.1.41). Catalysed by glutamate-5-semialdehyde dehydrogenase: QEJ31_04765.
